External stimuli response > symbiont > solute transport
Aquilegia oxysepala, MapMan bin assignment (PLAZA 5.0)

Identifier: 26.10.4
Parent bin: External stimuli response > symbiont
Child terms with annotated genes: External stimuli response > symbiont > solute transport > lipid transporter (STR) (3); External stimuli response > symbiont > solute transport > phosphate transporter (PT4) (1)

External stimuli response > symbiont > solute transport > lipid transporter (STR) (3):
Aqoxy3G00035, Aqoxy6G00641, Aqoxy6G00642

External stimuli response > symbiont > solute transport > phosphate transporter (PT4) (1):
Aqoxy5G04115
